Fanconi anemia pathway - Halyomorpha halys (brown marmorated stink bug)
KEGG pathway hhal03460
Organism: Halyomorpha halys (brown marmorated stink bug) (Eukaryotes > Animals > Insects > other Insecta)
Projected from a reference pathway through KEGG orthologs, so not all of it need apply to this organism.
Class: Genetic Information Processing > Replication and repair

Interactions and regulation (reference wiring, genes placed by orthology)
  Key: -> activation, -| inhibition, => induced expression, =| repressed expression, --- binding, -+- dissociation, ..> indirect effect, -/- lost interaction, ... state change.
  mei-41 phosphorylates Fancm and FANCI
  Fancm --- 106692578 [APITD1]/106684485 [STRA13]
  the complex of Usp1 + 106691528 [WDR48] -| Fancl
  The complex of Fancm + Fancl + 106690157 [UBE2T] + 106692578 [APITD1]/106684485 [STRA13] ubiquitinates FANCI and Fancd2
  Fancd2 -> 106677663 [FAN1]
  106677663 [FAN1] -> the complex of Mlh1 + Pms2
  the complex of Blm + 106686873 [RMI1] + Top3alpha/Top3beta --- Fancm; RpA-70/RPA2/106686391 [RPA3]

Genes
  DNApol-zeta (106680812): DNA polymerase zeta catalytic subunit isoform X1 [K02350; EC 2.7.7.7]
  Top3alpha (106677268): DNA topoisomerase 3-alpha [K03165; EC 5.6.2.1]
  Top3beta (106691290): DNA topoisomerase 3-beta-1 [K03165; EC 5.6.2.1]
  DNApol-eta (106687406): DNA polymerase eta isoform X1 [K03509; EC 2.7.7.7]
  Rev1 (106684988): DNA repair protein REV1 [K03515; EC 2.7.7.-]
  spn-A (106684565): DNA repair protein RAD51 homolog 1 [K04482]
  112211463: DNA repair protein RAD51 homolog 1-like [K04482]
  mei-41 (106684723): serine/threonine-protein kinase ATR isoform X1 [K06640; EC 2.7.11.1]
  RpA-70 (106678745): replication protein A 70 kDa DNA-binding subunit [K07466]
  Mlh1 (106687594): DNA mismatch repair protein Mlh1 [K08734]
  mus81 (106682494): crossover junction endonuclease MUS81 [K08991; EC 3.1.22.-]
  Fancl (106677185): E3 ubiquitin-protein ligase FANCL isoform X1 [K10606; EC 2.3.2.27]
  RPA2 (106690203): replication protein A 32 kDa subunit isoform X1 [K10739]
  106686391: uncharacterized protein LOC106686391 [K10740]
  mei-9 (106689637): DNA repair endonuclease XPF [K10848; EC 3.1.-.-]
  Ercc1 (106681765): DNA excision repair protein ERCC-1 isoform X1 [K10849]
  Pms2 (106677820): mismatch repair endonuclease PMS2 [K10858]
  spn-D (106677564): DNA repair protein RAD51 homolog 3-like isoform X1 [K10870]
  Fancd2 (106679192): Fanconi anemia group D2 protein [K10891]
  FANCI (106683401): Fanconi anemia group I protein isoform X1 [K10895]
  Fancm (106679460): Fanconi anemia group M protein [K10896]
  Blm (106691746): Bloom syndrome protein homolog isoform X1 [K10901; EC 5.6.2.4]
  106686873: recQ-mediated genome instability protein 1-like [K10990]
  106692578: centromere protein S-like [K11511]
  Usp1 (106691381): ubiquitin carboxyl-terminal hydrolase 1 isoform X1 [K11832; EC 3.4.19.12]
  106690157: ubiquitin-conjugating enzyme E2 T-like [K13960; EC 2.3.2.23]
  slx1 (106692674): structure-specific endonuclease subunit slx1 [K15078; EC 3.6.1.-]
  106684485: centromere protein X-like [K15360]
  106691528: WD repeat-containing protein 48 [K15361]
  106677663: fanconi-associated nuclease 1-like [K15363; EC 3.1.21.-, 3.1.4.1]
  106683532: DNA polymerase nu-like isoform X1 [K16618; EC 2.7.7.7]
